A KEGG organism pathway
Organism: Thalassospira sp. GO-4 (Prokaryotes > Bacteria > Alphaproteobacteria > Thalassospira)
Projected from a reference pathway through KEGG orthologs, so not all of it need apply to this organism.

Reaction sequence 1:
1) Sulfate <=> Adenylyl sulfate. ATP + Sulfate <=> Diphosphate + Adenylyl sulfate (R00529, EC 2.7.7.4). Catalysed by bifunctional enzyme CysN/CysC: cysN (M9H61_07220); sulfate adenylyltransferase subunit 2: cysD (M9H61_07215).
2) Adenylyl sulfate => 3'-Phosphoadenylyl sulfate. ATP + Adenylyl sulfate <=> ADP + 3'-Phosphoadenylyl sulfate (R00509, EC 2.7.1.25). Catalysed by bifunctional enzyme CysN/CysC: cysN.
3) 3'-Phosphoadenylyl sulfate => Sulfite. Thioredoxin + 3'-Phosphoadenylyl sulfate <=> Thioredoxin disulfide + Sulfite + Adenosine 3',5'-bisphosphate (R02021, EC 1.8.4.8). Catalysed by phosphoadenosine phosphosulfate reductase: M9H61_09475.
4) Sulfite <=> Hydrogen sulfide. Hydrogen sulfide + 3 NADP+ + 3 H2O <=> Sulfite + 3 NADPH + 3 H+ (R00858, EC 1.8.1.2). Catalysed by sulfite reductase (NADPH) hemoprotein beta-component: M9H61_06630.

Further reactions:
3-(Methylthio)propanoyl-CoA => 3-(Methylthio)acryloyl-CoA. 3-(Methylthio)propanoyl-CoA + Acceptor <=> 3-(Methylthio)acryloyl-CoA + Reduced acceptor (R11130, EC 1.3.99.41). Catalysed by 3-(methylsulfanyl)propanoyl-CoA dehydrogenase: M9H61_06670, M9H61_14910.
L-Serine => O-Acetyl-L-serine. L-Serine + Acetyl-CoA <=> O-Acetyl-L-serine + CoA (R00586, EC 2.3.1.30). Catalysed by serine O-acetyltransferase: cysE (M9H61_06270).
3'-Phosphoadenylyl sulfate => Adenylyl sulfate. 3'-Phosphoadenylyl sulfate + H2O <=> Adenylyl sulfate + Orthophosphate (R00508, EC 3.1.3.7). Catalysed by 3'(2'), 5'-bisphosphate nucleotidase: cysQ (M9H61_01035).
O-Succinyl-L-homoserine + Hydrogen sulfide => Succinate + L-Homocysteine. O-Succinyl-L-homoserine + Hydrogen sulfide <=> L-Homocysteine + Succinate (R01288, EC 2.5.1.48, 2.5.1.-). Catalysed by cystathionine gamma-synthase: M9H61_02655; O-succinylhomoserine sulfhydrylase: metZ (M9H61_12375).
Thiosulfate => Sulfite. Thiosulfate + Cyanide ion <=> Sulfite + Thiocyanate (R01931, EC 2.8.1.1). Catalysed by thiosulfate/3-mercaptopyruvate sulfurtransferase: M9H61_00010, M9H61_02805.
L-Homoserine => O-Succinyl-L-homoserine. Succinyl-CoA + L-Homoserine <=> CoA + O-Succinyl-L-homoserine (R01777, EC 2.3.1.46). Catalysed by homoserine O-acetyltransferase/O-succinyltransferase: M9H61_16560.

Other genes on the map:
M9H61_02870: cysteine synthase
cysK (M9H61_13885): (GenBank) cysteine synthase

The pathway described above: Sulfur metabolism - Thalassospira sp. GO-4
KEGG pathway thgo00920
Class: Metabolism > Energy metabolism

Sulfur is an essential element for life and the metabolism of organic sulfur compounds plays an important role in the global sulfur cycle. Sulfur occurs in various oxidation states ranging from +6 in sulfate to -2 in sulfide (H2S). Sulfate reduction can occur in both an energy consuming assimilatory pathway and an energy producing dissimilatory pathway. The assimilatory pathway, which is found in a wide range of organisms, produces reduced sulfur compounds for the biosynthesis of S-containing amino acids and does not lead to direct excretion of sulfide. In the dissimilatory pathway, which is restricted to obligatory anaerobic bacterial and archaeal lineages, sulfate (or sulfur) is the terminal electron acceptor of the respiratory chain producing large quantities of inorganic sulfide. Both pathways start from the activation of sulfate by reaction with ATP to form adenylyl sulfate (APS). In the assimilatory pathway APS is converted to 3'-phosphoadenylyl sulfate (PAPS) and then reduced to sulfite, and sulfite is further reduced to sulfide by the assimilatory sulfite reductase. In the dissimilatory pathway APS is directly reduced to sulfite, and sulfite is further reduced to sulfide by the dissimilatory sulfite reductase. The capacity for oxidation of sulfur is quite widespread among bacteria and archaea, comprising phototrophs and chemolithoautotrophs. The SOX (sulfur-oxidation) system is a well-known sulfur oxidation pathway and is found in both photosynthetic and non-photosynthetic sulfur-oxidizing bacteria. Green sulfur bacteria and purple sulfur bacteria carry out anoxygenic photosynthesis with reduced sulfur compounds such as sulfide and elemental sulfur, as well as thiosulfate (in some species with the SOX system), as the electron donor for photoautotrophic growth. In some chemolithoautotrophic sulfur oxidizers (such as Thiobacillus denitrificans), it has been suggested that dissimilatory sulfur reduction enzymes operate in the reverse direction, forming a sulfur oxidation pathway from sulfite to APS and then to sulfate.

Modules complete in this genome:
Cysteine biosynthesis, serine => cysteine (M00021)
